Photosynthesis > photorespiration > aminotransferase activities > serine-glyoxylate transaminase
Phyllostachys edulis, MapMan bin assignment (PLAZA 5.0)

Identifier: 1.3.3.2
Parent bin: Photosynthesis > photorespiration > aminotransferase activities

Genes assigned to this bin (5):
PH02Gene15419, PH02Gene15421, PH02Gene07525, PH02Gene15424, PH02Gene07527
